AGORA2 Shigella dysenteriae Sd197: Fatty acid synthesis
Organism: Shigella dysenteriae Sd197
130 reactions and 14 genes.

- cis-dec-3-enoyl-[acyl-carrier protein] (n-C10:1) + H+ + Malonyl-[acyl-carrier protein] → 3-oxo-cis-dodec-5-enoyl-[acyl-carrier protein] + acyl carrier protein + CO2 in the cytosol. 3-oxoacyl-[acyl-carrier-protein] synthase (n-C12:1) (EC 2.3.1.41), no gene assigned.
- H+ + Malonyl-[acyl-carrier protein] + cis-tetradec-7-enoyl-[acyl-carrier protein] (n-C14:1) → 3-oxo-cis-palm-9-eoyl-[acyl-carrier protein] + acyl carrier protein + CO2 in the cytosol. 3-oxoacyl-[acyl-carrier-protein] synthase (n-C16:1) (EC 2.3.1.41), no gene assigned.
- H+ + cis-hexadec-9-enoyl-[acyl-carrier protein] (n-C16:1) + Malonyl-[acyl-carrier protein] → 3-oxo-cis-vacc-11-enoyl-[acyl-carrier protein] + acyl carrier protein + CO2 in the cytosol. 3-oxoacyl-[acyl-carrier-protein] synthase (n-C18:1) (EC 2.3.1.41), no gene assigned.
- 2-methylpropionyl-ACP,isobutyryl-ACP + H+ + Malonyl-[acyl-carrier protein] → 4-methyl-3-oxo-pentanoyl-ACP + acyl carrier protein + CO2 in the cytosol. 2-methylpropionyl-ACPmalonyl-[acyl-carrier-protein] C-acyltransferase (decarboxylating) (EC 2.3.1.41), encoded by g.231.peg.1135 and g.231.peg.1542.
- 4-methyl-3-oxo-pentanoyl-ACP + H+ + NADPH ⇌ 4-methyl-3-hydroxy-pentanoyl-ACP + NADP+ in the cytosol. 4-methyl-3-oxo-pentanoyl-ACPNADP+ oxidoreductase (EC 1.1.1.100), encoded by g.231.peg.1997.
- 3-methylbutanoyl-ACP,isovaleryl-ACP + H+ + Malonyl-[acyl-carrier protein] → 5-methyl-3-oxo-hexanoyl-ACP + acyl carrier protein + CO2 in the cytosol. 3-methylbutanoyl-ACPmalonyl-[acyl-carrier-protein] C-acyltransferase (decarboxylating) (EC 2.3.1.41), encoded by g.231.peg.1542 and g.231.peg.1135.
- 5-methyl-3-oxo-hexanoyl-ACP + H+ + NADPH ⇌ 5-methyl-3-hydroxy-hexanoyl-ACP + NADP+ in the cytosol. 5-methyl-3-oxo-hexanoyl-ACPNADP+ oxidoreductase (EC 1.1.1.100), encoded by g.231.peg.1997.
- 5-methyl-3-hydroxy-hexanoyl-ACP → 5-methyl-trans-hex-2-enoyl-ACP + H2O in the cytosol. 5-methyl-3-hydroxy-hexanoyl-ACP hydro-lyase (EC 4.2.1.59), no gene assigned.
- 5-methyl-trans-hex-2-enoyl-ACP + H+ + NADH → 5-methyl-hexanoyl-ACP + NAD+ in the cytosol. 5-methyl-trans-hex-2-enoyl-ACPNAD+ oxidoreductase (A-specific) (EC 1.3.1.9), encoded by g.231.peg.688.
- 5-methyl-hexanoyl-ACP + H+ + Malonyl-[acyl-carrier protein] → 7-methyl-3-oxo-octanoyl-ACP + acyl carrier protein + CO2 in the cytosol. 5-methyl-hexanoyl-ACPmalonyl-[acyl-carrier-protein] C-acyltransferase (decarboxylating) (EC 2.3.1.41), encoded by g.231.peg.1135 and g.231.peg.1542.
- 7-methyl-3-oxo-octanoyl-ACP + H+ + NADPH ⇌ 7-methyl-3-hydroxy-octanoyl-ACP + NADP+ in the cytosol. 7-methyl-3-oxo-octanoyl-ACPNADP+ oxidoreductase (EC 1.1.1.100), encoded by g.231.peg.1997.
- 7-methyl-3-hydroxy-octanoyl-ACP → 7-methyl-trans-oct-2-enoyl-ACP + H2O in the cytosol. 7-methyl-3-hydroxy-octanoyl-ACP hydro-lyase (EC 4.2.1.59), no gene assigned.
- 7-methyl-trans-oct-2-enoyl-ACP + H+ + NADH → 7-methyl-octanoyl-ACP + NAD+ in the cytosol. 7-methyl-trans-oct-2-enoyl-ACPNAD+ oxidoreductase (A-specific) (EC 1.3.1.9), encoded by g.231.peg.688.
- 7-methyl-octanoyl-ACP + H+ + Malonyl-[acyl-carrier protein] → 9-methyl-3-oxo-decanoyl-ACP + acyl carrier protein + CO2 in the cytosol. 7-methyl-octanoyl-ACPmalonyl-[acyl-carrier-protein] C-acyltransferase (decarboxylating) (EC 2.3.1.41), encoded by g.231.peg.1135 and g.231.peg.1542.
- 9-methyl-3-oxo-decanoyl-ACP + H+ + NADPH ⇌ 9-methyl-3-hydroxy-decanoyl-ACP + NADP+ in the cytosol. 9-methyl-3-oxo-decanoyl-ACPNADP+ oxidoreductase (EC 1.1.1.100), encoded by g.231.peg.1997.
- 9-methyl-3-hydroxy-decanoyl-ACP → 9-methyl-trans-dec-2-enoyl-ACP + H2O in the cytosol. 9-methyl-3-hydroxy-decanoyl-ACP hydro-lyase (EC 4.2.1.59), no gene assigned.
- 9-methyl-trans-dec-2-enoyl-ACP + H+ + NADH → 9-methyl-decanoyl-ACP + NAD+ in the cytosol. 9-methyl-trans-dec-2-enoyl-ACPNAD+ oxidoreductase (A-specific) (EC 1.3.1.9), encoded by g.231.peg.688.
- 9-methyl-decanoyl-ACP + H+ + Malonyl-[acyl-carrier protein] → 11-methyl-3-oxo-dodecanoyl-ACP + acyl carrier protein + CO2 in the cytosol. 9-methyl-decanoyl-ACPmalonyl-[acyl-carrier-protein] C-acyltransferase (decarboxylating) (EC 2.3.1.41), encoded by g.231.peg.1135 and g.231.peg.1542.
- 11-methyl-3-oxo-dodecanoyl-ACP + H+ + NADPH ⇌ 11-methyl-3-hydroxy-dodecanoyl-ACP + NADP+ in the cytosol. 11-methyl-3-oxo-dodecanoyl-ACPNADP+ oxidoreductase (EC 1.1.1.100), encoded by g.231.peg.1997.
- 11-methyl-3-hydroxy-dodecanoyl-ACP → 11-methyl-trans-dodec-2-enoyl-ACP + H2O in the cytosol. 11-methyl-3-hydroxy-dodecanoyl-ACP hydro-lyase (EC 4.2.1.59), no gene assigned.
- 11-methyl-trans-dodec-2-enoyl-ACP + H+ + NADH → 11-methyl-dodecanoyl-ACP + NAD+ in the cytosol. 11-methyl-trans-dodec-2-enoyl-ACPNAD+ oxidoreductase (A-specific) (EC 1.3.1.9), encoded by g.231.peg.688.
- 11-methyl-dodecanoyl-ACP + H+ + Malonyl-[acyl-carrier protein] → 13-methyl-3-oxo-tetra-decanoyl-ACP + acyl carrier protein + CO2 in the cytosol. 11-methyl-dodecanoyl-ACPmalonyl-[acyl-carrier-protein] C-acyltransferase (decarboxylating) (EC 2.3.1.41), encoded by g.231.peg.1135 and g.231.peg.1542.
- 13-methyl-3-oxo-tetra-decanoyl-ACP + H+ + NADPH ⇌ 13-methyl-3-hydroxy-tetra-decanoyl-ACP + NADP+ in the cytosol. 13-methyl-3-oxo-tetra-decanoyl-ACPNADP+ oxidoreductase (EC 1.1.1.100), encoded by g.231.peg.1997.
- 13-methyl-3-hydroxy-tetra-decanoyl-ACP → 13-methyl-trans-tetra-dec-2-enoyl-ACP + H2O in the cytosol. 13-methyl-3-hydroxy-tetra-decanoyl-ACP hydro-lyase (EC 4.2.1.59), no gene assigned.
- 13-methyl-trans-tetra-dec-2-enoyl-ACP + H+ + NADH → 13-methyl-tetra-decanoyl-ACP + NAD+ in the cytosol. 13-methyl-trans-tetra-dec-2-enoyl-ACPNAD+ oxidoreductase (A-specific) (EC 1.3.1.9), encoded by g.231.peg.688.
- 13-methyl-tetra-decanoyl-ACP + H+ + Malonyl-[acyl-carrier protein] → 15-methyl-3-oxo-hexa-decanoyl-ACP + acyl carrier protein + CO2 in the cytosol. 13-methyl-tetra-decanoyl-ACPmalonyl-[acyl-carrier-protein] C-acyltransferase (decarboxylating) (EC 2.3.1.41), encoded by g.231.peg.1542 and g.231.peg.1135.
- 15-methyl-3-oxo-hexa-decanoyl-ACP + H+ + NADPH ⇌ 15-methyl-3-hydroxy-hexa-decanoyl-ACP + NADP+ in the cytosol. 15-methyl-3-oxo-hexa-decanoyl-ACPNADP+ oxidoreductase (EC 1.1.1.100), encoded by g.231.peg.1997.
- 15-methyl-3-hydroxy-hexa-decanoyl-ACP → 15-methyl-trans-hexa-dec-2-enoyl-ACP + H2O in the cytosol. 15-methyl-3-hydroxy-hexa-decanoyl-ACP hydro-lyase (EC 4.2.1.59), no gene assigned.
- 15-methyl-trans-hexa-dec-2-enoyl-ACP + H+ + NADH → 15-methyl-hexa-decanoyl-ACP + NAD+ in the cytosol. 15-methyl-trans-hexa-dec-2-enoyl-ACPNAD+ oxidoreductase (A-specific) (EC 1.3.1.9), encoded by g.231.peg.688.
- 2-methylbutanoyl-ACP,2-methylbutyryl-ACP + H+ + Malonyl-[acyl-carrier protein] → 4-methyl-3-oxo-hexanoyl-ACP + acyl carrier protein + CO2 in the cytosol. 4-methyl-3-oxo-hexanoyl-ACPmalonyl-[acyl-carrier-protein] C-acyltransferase (decarboxylating) (EC 2.3.1.41), encoded by g.231.peg.1135 and g.231.peg.1542.
- 4-methyl-3-oxo-hexanoyl-ACP + H+ + NADPH ⇌ 4-methyl-3-hydroxy-hexanoyl-ACP + NADP+ in the cytosol. 4-methyl-3-oxo-hexanoyl-ACPNADP+ oxidoreductase (EC 1.1.1.100), encoded by g.231.peg.1997.
- 4-methyl-3-hydroxy-hexanoyl-ACP → 4-methyl-trans-hex-2-enoyl-ACP + H2O in the cytosol. 4-methyl-3-hydroxy-hexanoyl-ACP hydro-lyase (EC 4.2.1.59), no gene assigned.
- 4-methyl-trans-hex-2-enoyl-ACP + H+ + NADH → 4-methyl-hexanoyl-ACP + NAD+ in the cytosol. 4-methyl-trans-hex-2-enoyl-ACPNAD+ oxidoreductase (A-specific) (EC 1.3.1.9), encoded by g.231.peg.688.
- 4-methyl-hexanoyl-ACP + H+ + Malonyl-[acyl-carrier protein] → 6-methyl-3-oxo-octanoyl-ACP + acyl carrier protein + CO2 in the cytosol. 4-methyl-hexanoyl-ACPmalonyl-[acyl-carrier-protein] C-acyltransferase (decarboxylating) (EC 2.3.1.41), encoded by g.231.peg.1135 and g.231.peg.1542.
- 6-methyl-3-oxo-octanoyl-ACP + H+ + NADPH ⇌ 6-methyl-3-hydroxy-octanoyl-ACP + NADP+ in the cytosol. 6-methyl-3-oxo-octanoyl-ACPNADP+ oxidoreductase (EC 1.1.1.100), encoded by g.231.peg.1997.
- 6-methyl-3-hydroxy-octanoyl-ACP → 6-methyl-trans-oct-2-enoyl-ACP + H2O in the cytosol. 6-methyl-3-hydroxy-octanoyl-ACP hydro-lyase (EC 4.2.1.59), no gene assigned.
- 6-methyl-trans-oct-2-enoyl-ACP + H+ + NADH → 6-methyl-octanoyl-ACP + NAD+ in the cytosol. 6-methyl-trans-oct-2-enoyl-ACPNAD+ oxidoreductase (A-specific) (EC 1.3.1.9), encoded by g.231.peg.688.
- 6-methyl-octanoyl-ACP + H+ + Malonyl-[acyl-carrier protein] → 8-methyl-3-oxo-decanoyl-ACP + acyl carrier protein + CO2 in the cytosol. 6-methyl-octanoyl-ACPmalonyl-[acyl-carrier-protein] C-acyltransferase (decarboxylating) (EC 2.3.1.41), encoded by g.231.peg.1542 and g.231.peg.1135.
- 8-methyl-3-oxo-decanoyl-ACP + H+ + NADPH ⇌ 8-methyl-3-hydroxy-decanoyl-ACP + NADP+ in the cytosol. 8-methyl-3-oxo-decanoyl-ACPNADP+ oxidoreductase (EC 1.1.1.100), encoded by g.231.peg.1997.
- 8-methyl-3-hydroxy-decanoyl-ACP → 8-methyl-trans-dec-2-enoyl-ACP + H2O in the cytosol. 8-methyl-3-hydroxy-decanoyl-ACP hydro-lyase (EC 4.2.1.59), no gene assigned.
- 8-methyl-trans-dec-2-enoyl-ACP + H+ + NADH → 8-methyl-decanoyl-ACP + NAD+ in the cytosol. 8-methyl-trans-dec-2-enoyl-ACPNAD+ oxidoreductase (A-specific) (EC 1.3.1.9), encoded by g.231.peg.688.
- 8-methyl-decanoyl-ACP + H+ + Malonyl-[acyl-carrier protein] → 10-methyl-3-oxo-dodecanoyl-ACP + acyl carrier protein + CO2 in the cytosol. 8-methyl-decanoyl-ACPmalonyl-[acyl-carrier-protein] C-acyltransferase (decarboxylating) (EC 2.3.1.41), encoded by g.231.peg.1135 and g.231.peg.1542.
- 10-methyl-3-oxo-dodecanoyl-ACP + H+ + NADPH ⇌ 10-methyl-3-hydroxy-dodecanoyl-ACP + NADP+ in the cytosol. 10-methyl-3-oxo-dodecanoyl-ACPNADP+ oxidoreductase (EC 1.1.1.100), encoded by g.231.peg.1997.
- 10-methyl-3-hydroxy-dodecanoyl-ACP → 10-methyl-trans-dodec-2-enoyl-ACP + H2O in the cytosol. 10-methyl-3-hydroxy-dodecanoyl-ACP hydro-lyase (EC 4.2.1.59), no gene assigned.
- 10-methyl-trans-dodec-2-enoyl-ACP + H+ + NADH → 10-methyl-dodecanoyl-ACP + NAD+ in the cytosol. 10-methyl-trans-dodec-2-enoyl-ACPNAD+ oxidoreductase (A-specific) (EC 1.3.1.9), encoded by g.231.peg.688.
- 10-methyl-dodecanoyl-ACP + H+ + Malonyl-[acyl-carrier protein] → 12-methyl-3-oxo-tetra-decanoyl-ACP + acyl carrier protein + CO2 in the cytosol. 10-methyl-dodecanoyl-ACPmalonyl-[acyl-carrier-protein] C-acyltransferase (decarboxylating) (EC 2.3.1.41), encoded by g.231.peg.1135 and g.231.peg.1542.
- 12-methyl-3-oxo-tetra-decanoyl-ACP + H+ + NADPH ⇌ 12-methyl-3-hydroxy-tetra-decanoyl-ACP + NADP+ in the cytosol. 12-methyl-3-oxo-tetra-decanoyl-ACPNADP+ oxidoreductase (EC 1.1.1.100), encoded by g.231.peg.1997.
- 12-methyl-3-hydroxy-tetra-decanoyl-ACP → 12-methyl-trans-tetra-dec-2-enoyl-ACP + H2O in the cytosol. 12-methyl-3-hydroxy-tetra-decanoyl-ACP hydro-lyase (EC 4.2.1.59), no gene assigned.
- 12-methyl-trans-tetra-dec-2-enoyl-ACP + H+ + NADH → 12-methyl-tetra-decanoyl-ACP + NAD+ in the cytosol. 12-methyl-trans-tetra-dec-2-enoyl-ACPNAD+ oxidoreductase (A-specific) (EC 1.3.1.9), encoded by g.231.peg.688.
- 12-methyl-tetra-decanoyl-ACP + H+ + Malonyl-[acyl-carrier protein] → 14-methyl-3-oxo-hexa-decanoyl-ACP + acyl carrier protein + CO2 in the cytosol. 12-methyl-tetra-decanoyl-ACPmalonyl-[acyl-carrier-protein] C-acyltransferase (decarboxylating) (EC 2.3.1.41), encoded by g.231.peg.1542 and g.231.peg.1135.
- 14-methyl-3-oxo-hexa-decanoyl-ACP + H+ + NADPH ⇌ 14-methyl-3-hydroxy-hexa-decanoyl-ACP + NADP+ in the cytosol. 14-methyl-3-oxo-hexa-decanoyl-ACPNADP+ oxidoreductase (EC 1.1.1.100), encoded by g.231.peg.1997.
- 14-methyl-3-hydroxy-hexa-decanoyl-ACP → 14-methyl-trans-hexa-dec-2-enoyl-ACP + H2O in the cytosol. 14-methyl-3-hydroxy-hexa-decanoyl-ACP hydro-lyase (EC 4.2.1.59), no gene assigned.
- 14-methyl-trans-hexa-dec-2-enoyl-ACP + H+ + NADH → 14-methyl-hexa-decanoyl-ACP + NAD+ in the cytosol. 14-methyl-trans-hexa-dec-2-enoyl-ACPNAD+ oxidoreductase (A-specific) (EC 1.3.1.9), encoded by g.231.peg.688.
- 10-methyl-trans-undec-2-enoyl-ACP + H+ + NADH → 10-methyl-undecanoyl-ACP + NAD+ in the cytosol. 10-methyl-trans-undec-2-enoyl-ACPNAD+ oxidoreductase (A-specific) (EC 1.3.1.9), encoded by g.231.peg.688.
- 10-methyl-undecanoyl-ACP + H+ + Malonyl-[acyl-carrier protein] → 12-methyl-3-oxo-tridecanoyl-ACP + acyl carrier protein + CO2 in the cytosol. 10-methyl-undecanoyl-ACPmalonyl-[acyl-carrier-protein] C-acyltransferase (decarboxylating) (EC 2.3.1.41), encoded by g.231.peg.1542 and g.231.peg.1135.
- 12-methyl-3-oxo-tridecanoyl-ACP + H+ + NADPH ⇌ 12-methyl-3-hydroxy-tridecanoyl-ACP + NADP+ in the cytosol. 12-methyl-3-oxo-tridecanoyl-ACPNADP+ oxidoreductase (EC 1.1.1.100), encoded by g.231.peg.1997.
- H+ + NADH + trans-3-cis-5-dodecenoyl-[acyl-carrier protein] → cis-dodec-5-enoyl-[acyl-carrier protein] (n-C12:1) + NAD+ in the cytosol. enoyl-[acyl-carrier-protein] reductase (NADH) (n-C12:1) (EC 1.3.1.9), no gene assigned.
- cis-dodec-5-enoyl-[acyl-carrier protein] (n-C12:1) + H+ + Malonyl-[acyl-carrier protein] → 3-oxo-cis-myristol-7-eoyl-[acyl-carrier protein] + acyl carrier protein + CO2 in the cytosol. 3-oxoacyl-[acyl-carrier-protein] synthase (n-C14:1) (EC 2.3.1.41), no gene assigned.
- 12-methyl-trans-tridec-2-enoyl-ACP + H+ + NADH → 12-methyl-tridecanoyl-ACP + NAD+ in the cytosol. 12-methyl-trans-tridec-2-enoyl-ACPNAD+ oxidoreductase (A-specific) (EC 1.3.1.9), encoded by g.231.peg.688.
- 12-methyl-tridecanoyl-ACP + H+ + Malonyl-[acyl-carrier protein] → 14-methyl-3-oxo-pentadecanoyl-ACP + acyl carrier protein + CO2 in the cytosol. 12-methyl-tridecanoyl-ACPmalonyl-[acyl-carrier-protein] C-acyltransferase (decarboxylating) (EC 2.3.1.41), encoded by g.231.peg.1135 and g.231.peg.1542.
- 14-methyl-3-oxo-pentadecanoyl-ACP + H+ + NADPH ⇌ 14-methyl-3-hydroxy-pentadecanoyl-ACP + NADP+ in the cytosol. 14-methyl-3-oxo-pentadecanoyl-ACPNADP+ oxidoreductase (EC 1.1.1.100), encoded by g.231.peg.1997.
- 14-methyl-trans-pentadec-2-enoyl-ACP + H+ + NADH → 14-methyl-pentadecanoyl-ACP + NAD+ in the cytosol. 14-methyl-trans-pentadec-2-enoyl-ACPNAD+ oxidoreductase (A-specific) (EC 1.3.1.9), encoded by g.231.peg.688.
- H+ + NADH + trans-octadec-2-enoyl-[acyl-carrier protein] → NAD+ + Octadecanoyl-ACP (n-C18:0ACP) in the cytosol. enoyl-[acyl-carrier-protein] reductase (NADH) (n-C18:0) (EC 1.3.1.9), encoded by g.231.peg.688.
- 4-methyl-trans-pent-2-enoyl-ACP + H+ + NADH → 4-methyl-pentanoyl-ACP + NAD+ in the cytosol. 4-methyl-trans-pent-2-enoyl-ACPNAD+ oxidoreductase (A-specific) (EC 1.3.1.9), encoded by g.231.peg.688.
- 4-methyl-pentanoyl-ACP + H+ + Malonyl-[acyl-carrier protein] → 6-methyl-3-oxo-heptanoyl-ACP + acyl carrier protein + CO2 in the cytosol. 4-methyl-pentanoyl-ACPmalonyl-[acyl-carrier-protein] C-acyltransferase (decarboxylating) (EC 2.3.1.41), encoded by g.231.peg.1542 and g.231.peg.1135.
- 6-methyl-3-oxo-heptanoyl-ACP + H+ + NADPH ⇌ 6-methyl-3-hydroxy-heptanoyl-ACP + NADP+ in the cytosol. 6-methyl-3-oxo-heptanoyl-ACPNADP+ oxidoreductase (EC 1.1.1.100), encoded by g.231.peg.1997.
- 6-methyl-trans-hept-2-enoyl-ACP + H+ + NADH → 6-methyl-heptanoyl-ACP + NAD+ in the cytosol. 6-methyl-trans-hept-2-enoyl-ACPNAD+ oxidoreductase (A-specific) (EC 1.3.1.9), encoded by g.231.peg.688.
- 6-methyl-heptanoyl-ACP + H+ + Malonyl-[acyl-carrier protein] → 8-methyl-3-oxo-nonanoyl-ACP + acyl carrier protein + CO2 in the cytosol. 6-methyl-heptanoyl-ACPmalonyl-[acyl-carrier-protein] C-acyltransferase (decarboxylating) (EC 2.3.1.41), encoded by g.231.peg.1135 and g.231.peg.1542.
- 8-methyl-3-oxo-nonanoyl-ACP + H+ + NADPH ⇌ 8-methyl-3-hydroxy-nonanoyl-ACP + NADP+ in the cytosol. 8-methyl-3-oxo-nonanoyl-ACPNADP+ oxidoreductase (EC 1.1.1.100), encoded by g.231.peg.1997.
- 8-methyl-trans-non-2-enoyl-ACP + H+ + NADH → 8-methyl-nonanoyl-ACP + NAD+ in the cytosol. 8-methyl-trans-non-2-enoyl-ACPNAD+ oxidoreductase (A-specific) (EC 1.3.1.9), encoded by g.231.peg.688.
- 8-methyl-nonanoyl-ACP + H+ + Malonyl-[acyl-carrier protein] → 10-methyl-3-oxo-undecanoyl-ACP + acyl carrier protein + CO2 in the cytosol. 8-methyl-nonanoyl-ACPmalonyl-[acyl-carrier-protein] C-acyltransferase (decarboxylating) (EC 2.3.1.41), encoded by g.231.peg.1542 and g.231.peg.1135.
- 10-methyl-3-oxo-undecanoyl-ACP + H+ + NADPH ⇌ 10-methyl-3-hydroxy-undecanoyl-ACP + NADP+ in the cytosol. 10-methyl-3-oxo-undecanoyl-ACPNADP+ oxidoreductase (EC 1.1.1.100), encoded by g.231.peg.1997.
- 2-Methylprop-2-enoyl-CoA + H2O → (S)-3-Hydroxyisobutyryl-CoA in the cytosol. 3-hydroxyacyl-CoA dehydratase (3-hydroxyisobutyryl-CoA) (EC 4.2.1.17), encoded by g.231.peg.4233 or g.231.peg.2265.
- 2-methylcrotonoyl-CoA(4-) + H2O ⇌ (2S,3S)-3-hydroxy-2-methylbutanoyl-CoA(4-) in the cytosol. 2-Methylprop-2-enoyl-CoA (2-Methylbut-2-enoyl-CoA) (EC 4.2.1.17), encoded by g.231.peg.4233 or g.231.peg.2265.
- (2S,3S)-3-hydroxy-2-methylbutanoyl-CoA(4-) + NAD+ ⇌ 2-methylacetoacetyl-CoA(4-) + H+ + NADH in the cytosol. 3-hydroxyacyl-CoA dehydrogenase (2-Methylacetoacetyl-CoA) (EC 1.1.1.35), encoded by ((g.231.peg.4233 or g.231.peg.2265) and unknown gene) or (g.231.peg.2265 or g.231.peg.4233).
- ATP + CoA + tetradecanoate (n-C14:0) ⇌ AMP + Diphosphate + Tetradecanoyl-CoA (n-C14:0CoA) in the cytosol. fatty-acid--CoA ligase (tetradecanoate), encoded by g.231.peg.1535 or g.231.peg.1277 or g.231.peg.2733 or g.231.peg.2567 or g.231.peg.1118 or g.231.peg.1645.
- ATP + CoA + Hexadecanoate (n-C16:0) → AMP + Palmitoyl-CoA (n-C16:0CoA) + Diphosphate in the cytosol. C160 Fatty Acid Activation (EC 6.2.1.3), encoded by g.231.peg.2567 or g.231.peg.1535 or g.231.peg.1277 or g.231.peg.2733 or g.231.peg.1645 or g.231.peg.1118.
- ATP + CoA + Hexadecenoate (n-C16:1) ⇌ AMP + Hexadecenoyl-CoA (n-C16:1CoA) + Diphosphate in the cytosol. Fatty-Acid- Coenzyme A Ligase (Hexadecenoate), encoded by g.231.peg.2567 or g.231.peg.2733 or g.231.peg.1277 or g.231.peg.1535 or g.231.peg.1645 or g.231.peg.1118.
- ATP + CoA + octadecanoate (n-C18:0) → AMP + Diphosphate + Stearoyl-CoA (n-C18:0CoA) in the cytosol. C180 Fatty Acid Activation (EC 6.2.1.3), encoded by g.231.peg.1645 or g.231.peg.1118 or g.231.peg.2567 or g.231.peg.1535 or g.231.peg.1277 or g.231.peg.2733.
- ATP + CoA + octadecenoate (n-C18:1) → AMP + Octadecenoyl-CoA (n-C18:1CoA) + Diphosphate in the cytosol. C181 Fatty Acid Activation (EC 6.2.1.3), encoded by g.231.peg.1277 or g.231.peg.1535 or g.231.peg.2733 or g.231.peg.2567 or g.231.peg.1118 or g.231.peg.1645.
- ATP + CoA + Fatty acid (Anteiso-C15:0) ⇌ fa4coa,Anteiso-C15:0 CoA Anteisopentadecanoyl-CoA + AMP + Diphosphate in the cytosol. fatty-acid--CoA ligase (ANTEISO15) (EC 6.2.1.3), encoded by g.231.peg.1277 or g.231.peg.1535 or g.231.peg.2733 or g.231.peg.2567 or g.231.peg.1118 or g.231.peg.1645.
- ATP + CoA + Fatty acid (Anteiso-C17:0) ⇌ fa12coa,Anteiso-C17:0 CoA Anteisoheptadecanoyl-CoA + AMP + Diphosphate in the cytosol. fatty-acid--CoA ligase (ANTEISO17) (EC 6.2.1.3), encoded by g.231.peg.1645 or g.231.peg.1118 or g.231.peg.2567 or g.231.peg.1277 or g.231.peg.2733 or g.231.peg.1535.
- ATP + CoA + Fatty acid (Iso-C14:0) ⇌ AMP + fa1coa,Iso-C14:0 CoA Isotetradecanoyl-CoA + Diphosphate in the cytosol. fatty-acid--CoA ligase (ISO14) (EC 6.2.1.3), encoded by g.231.peg.1645 or g.231.peg.1118 or g.231.peg.2567 or g.231.peg.1535 or g.231.peg.1277 or g.231.peg.2733.
- ATP + CoA + Fatty acid (Iso-C15:0) ⇌ AMP + fa3coa,Iso-C15:0 CoA Isopentadecanoyl-CoA + Diphosphate in the cytosol. fatty-acid--CoA ligase (ISO15) (EC 6.2.1.3), encoded by g.231.peg.1645 or g.231.peg.1118 or g.231.peg.2567 or g.231.peg.1277 or g.231.peg.2733 or g.231.peg.1535.
- ATP + CoA + Fatty acid (iso-C16:0) ⇌ AMP + fa6coa,Iso-C16:0 CoA Isohexadecanoyl-CoA + Diphosphate in the cytosol. fatty-acid--CoA ligase (ISO16) (EC 6.2.1.3), encoded by g.231.peg.2733 or g.231.peg.1277 or g.231.peg.1535 or g.231.peg.2567 or g.231.peg.1118 or g.231.peg.1645.
- ATP + CoA + Fatty acid (Iso-C17:0) ⇌ AMP + fa11coa, Iso-C17:0 CoA Isoheptadecanoyl-CoA + Diphosphate in the cytosol. fatty-acid--CoA ligase (ISO17) (EC 6.2.1.3), encoded by g.231.peg.1645 or g.231.peg.1118 or g.231.peg.2567 or g.231.peg.1277 or g.231.peg.1535 or g.231.peg.2733.
- Acetoacetyl-CoA + H+ + NADH ⇌ (S)-3-hydroxybutanoyl-CoA(4-) + NAD+ in the cytosol. 3-hydroxyacyl-CoA dehydrogenase (acetoacetyl-CoA) (EC 1.1.1.35), encoded by ((g.231.peg.4233 or g.231.peg.2265) and unknown gene) or (g.231.peg.2265 or g.231.peg.4233).
- (S)-3-hydroxybutanoyl-CoA(4-) ⇌ crotonoyl-CoA(4-) + H2O in the cytosol. 3-hydroxyacyl-CoA dehydratase (3-hydroxybutanoyl-CoA) (EC 4.2.1.17), encoded by g.231.peg.4233 or g.231.peg.2265.
- 3-Oxohexanoyl-CoA + H+ + NADH ⇌ (S)-3-Hydroxyhexanoyl-CoA + NAD+ in the cytosol. 3-hydroxyacyl-CoA dehydrogenase (3-oxohexanoyl-CoA) (EC 1.1.1.35), encoded by (unknown gene and (g.231.peg.4233 or g.231.peg.2265)) or (g.231.peg.4233 or g.231.peg.2265).
- 3-Oxooctanoyl-CoA + H+ + NADH ⇌ (S)-3-Hydroxyoctanoyl-CoA + NAD+ in the cytosol. 3-hydroxyacyl-CoA dehydrogenase (3-oxooctanoyl-CoA) (EC 1.1.1.35), encoded by ((g.231.peg.2265 or g.231.peg.4233) and unknown gene) or (g.231.peg.2265 or g.231.peg.4233).
- (S)-3-Hydroxyoctanoyl-CoA ⇌ H2O + trans-Oct-2-enoyl-CoA in the cytosol. 3-hydroxyacyl-CoA dehydratase (3-hydroxyoctanoyl-CoA) (EC 4.2.1.17), encoded by g.231.peg.2265 or g.231.peg.4233.
- 3-Oxodecanoyl-CoA + H+ + NADH ⇌ (S)-3-Hydroxydecanoyl-CoA + NAD+ in the cytosol. 3-hydroxyacyl-CoA dehydrogenase (3-oxodecanoyl-CoA) (EC 1.1.1.35), encoded by (unknown gene and (g.231.peg.2265 or g.231.peg.4233)) or (g.231.peg.2265 or g.231.peg.4233).
- (S)-3-Hydroxydecanoyl-CoA ⇌ trans-Dec-2-enoyl-CoA + H2O in the cytosol. 3-hydroxyacyl-CoA dehydratase (3-hydroxydecanoyl-CoA) (EC 4.2.1.17), encoded by g.231.peg.4233 or g.231.peg.2265.
- 3-Oxododecanoyl-CoA + H+ + NADH ⇌ (S)-3-Hydroxydodecanoyl-CoA + NAD+ in the cytosol. 3-hydroxyacyl-CoA dehydrogenase (3-oxododecanoyl-CoA) (EC 1.1.1.35), encoded by ((g.231.peg.4233 or g.231.peg.2265) and unknown gene) or (g.231.peg.2265 or g.231.peg.4233).
- (S)-3-Hydroxydodecanoyl-CoA ⇌ trans-Dodec-2-enoyl-CoA + H2O in the cytosol. 3-hydroxyacyl-CoA dehydratase (3-hydroxydodecanoyl-CoA) (EC 4.2.1.17), encoded by g.231.peg.4233 or g.231.peg.2265.
- 3-Oxotetradecanoyl-CoA + H+ + NADH ⇌ (S)-3-Hydroxytetradecanoyl-CoA + NAD+ in the cytosol. 3-hydroxyacyl-CoA dehydrogenase (3-oxotetradecanoyl-CoA) (EC 1.1.1.35), encoded by ((g.231.peg.2265 or g.231.peg.4233) and unknown gene) or (g.231.peg.2265 or g.231.peg.4233).
- (S)-3-Hydroxytetradecanoyl-CoA ⇌ H2O + trans-Tetradec-2-enoyl-CoA in the cytosol. 3-hydroxyacyl-CoA dehydratase (3-hydroxytetradecanoyl-CoA) (EC 4.2.1.17), encoded by g.231.peg.4233 or g.231.peg.2265.
- 3-oxopalmitoyl-CoA(4-) + H+ + NADH ⇌ (S)-3-Hydroxyhexadecanoyl-CoA + NAD+ in the cytosol. 3-hydroxyacyl-CoA dehydrogenase (3-oxohexadecanoyl-CoA) (EC 1.1.1.35), encoded by ((g.231.peg.2265 or g.231.peg.4233) and unknown gene) or (g.231.peg.2265 or g.231.peg.4233).
- (S)-3-Hydroxyhexadecanoyl-CoA ⇌ H2O + trans-Hexadec-2-enoyl-CoA in the cytosol. 3-hydroxyacyl-CoA dehydratase (3-hydroxyhexadecanoyl-CoA) (EC 4.2.1.17), encoded by g.231.peg.2265 or g.231.peg.4233.
- (3S)-3-Hydroxyadipyl-CoA + NAD+ → H+ + NADH + 3-Oxoadipyl-CoA in the cytosol. 3-hydroxyadipyl-CoA dehydrogenase (NADH) (EC 1.1.1.35), encoded by ((g.231.peg.2265 or g.231.peg.4233) and unknown gene) or (g.231.peg.2265 or g.231.peg.4233).
- Acetyl-ACP + H+ + Malonyl-[acyl-carrier protein] → acyl carrier protein + Acetoacetyl-ACP + CO2 in the cytosol. beta-ketoacyl-ACP synthase (EC 2.3.1.41), encoded by (g.231.peg.1135 and g.231.peg.1542) or g.231.peg.2815.
- Acetoacetyl-ACP + H+ + NADPH ⇌ (3R)-3-Hydroxyacyl-[acyl-carrier protein] + NADP+ in the cytosol. 3-oxoacyl-[acyl-carrier-protein] reductase (n-C4:0) (EC 1.1.1.100), encoded by g.231.peg.1997.
- (3R)-3-Hydroxyacyl-[acyl-carrier protein] → But-2-enoyl-[acyl-carrier protein] + H2O in the cytosol. 3-hydroxyacyl-[acyl-carrier-protein] dehydratase (n-C4:0) (EC 4.2.1.59), encoded by g.231.peg.853.
- But-2-enoyl-[acyl-carrier protein] + H+ + NADH → Butyryl-ACP (n-C4:0ACP) + NAD+ in the cytosol. enoyl-[acyl-carrier-protein] reductase (NADH) (n-C4:0) (EC 1.3.1.9), encoded by g.231.peg.688.
- Butyryl-ACP (n-C4:0ACP) + H+ + Malonyl-[acyl-carrier protein] → 3-Oxohexanoyl-[acyl-carrier protein] + acyl carrier protein + CO2 in the cytosol. 3-oxoacyl-[acyl-carrier-protein] synthase (n-C6:0) (EC 2.3.1.41), encoded by (g.231.peg.1135 and g.231.peg.1542) or g.231.peg.2815.
- 3-Oxohexanoyl-[acyl-carrier protein] + H+ + NADPH ⇌ (R)-3-Hydroxyhexanoyl-[acyl-carrier protein] + NADP+ in the cytosol. 3-oxoacyl-[acyl-carrier-protein] reductase (n-C6:0) (EC 1.1.1.100), encoded by g.231.peg.1997.
- (R)-3-Hydroxyhexanoyl-[acyl-carrier protein] → H2O + trans-Hex-2-enoyl-[acyl-carrier protein] in the cytosol. 3-hydroxyacyl-[acyl-carrier-protein] dehydratase (n-C6:0) (EC 4.2.1.59), encoded by g.231.peg.853.
- H+ + NADH + trans-Hex-2-enoyl-[acyl-carrier protein] → Hexanoyl-ACP (n-C6:0ACP) + NAD+ in the cytosol. enoyl-[acyl-carrier-protein] reductase (NADH) (n-C6:0) (EC 1.3.1.9), encoded by g.231.peg.688.
- H+ + Hexanoyl-ACP (n-C6:0ACP) + Malonyl-[acyl-carrier protein] → 3-Oxooctanoyl-[acyl-carrier protein] + acyl carrier protein + CO2 in the cytosol. 3-oxoacyl-[acyl-carrier-protein] synthase (n-C8:0) (EC 2.3.1.41), encoded by (g.231.peg.1135 and g.231.peg.1542) or g.231.peg.2815.
- 3-Oxooctanoyl-[acyl-carrier protein] + H+ + NADPH ⇌ (R)-3-Hydroxyoctanoyl-[acyl-carrier protein] + NADP+ in the cytosol. 3-oxoacyl-[acyl-carrier-protein] reductase (n-C8:0) (EC 1.1.1.100), encoded by g.231.peg.1997.
- (R)-3-Hydroxyoctanoyl-[acyl-carrier protein] → H2O + trans-Oct-2-enoyl-[acyl-carrier protein] in the cytosol. 3-hydroxyacyl-[acyl-carrier-protein] dehydratase (n-C8:0) (EC 4.2.1.59), encoded by g.231.peg.853.
- H+ + NADH + trans-Oct-2-enoyl-[acyl-carrier protein] → NAD+ + Octanoyl-ACP (n-C8:0ACP) in the cytosol. enoyl-[acyl-carrier-protein] reductase (NADH) (n-C8:0) (EC 1.3.1.9), encoded by g.231.peg.688.
- H+ + Malonyl-[acyl-carrier protein] + Octanoyl-ACP (n-C8:0ACP) → 3-Oxodecanoyl-[acyl-carrier protein] + acyl carrier protein + CO2 in the cytosol. 3-oxoacyl-[acyl-carrier-protein] synthase (n-C10:0) (EC 2.3.1.41), encoded by (g.231.peg.1542 and g.231.peg.1135) or g.231.peg.2815.
- 3-Oxodecanoyl-[acyl-carrier protein] + H+ + NADPH ⇌ (R)-3-Hydroxydecanoyl-[acyl-carrier protein] + NADP+ in the cytosol. 3-oxoacyl-[acyl-carrier-protein] reductase (n-C10:0) (EC 1.1.1.100), encoded by g.231.peg.1997.
- (R)-3-Hydroxydecanoyl-[acyl-carrier protein] → H2O + trans-Dec-2-enoyl-[acyl-carrier protein] in the cytosol. 3-hydroxyacyl-[acyl-carrier-protein] dehydratase (n-C10:0) (EC 4.2.1.59), encoded by g.231.peg.853 or g.231.peg.853.
- H+ + NADH + trans-Dec-2-enoyl-[acyl-carrier protein] → Decanoyl-ACP (n-C10:0ACP) + NAD+ in the cytosol. enoyl-[acyl-carrier-protein] reductase (NADH) (n-C10:0) (EC 1.3.1.9), encoded by g.231.peg.688.
- Decanoyl-ACP (n-C10:0ACP) + H+ + Malonyl-[acyl-carrier protein] → 3-Oxododecanoyl-[acyl-carrier protein] + acyl carrier protein + CO2 in the cytosol. 3-oxoacyl-[acyl-carrier-protein] synthase (n-C12:0) (EC 2.3.1.41), encoded by (g.231.peg.1542 and g.231.peg.1135) or g.231.peg.2815.
- 3-Oxododecanoyl-[acyl-carrier protein] + H+ + NADPH ⇌ (R)-3-Hydroxydodecanoyl-[acyl-carrier protein] + NADP+ in the cytosol. 3-oxoacyl-[acyl-carrier-protein] reductase (n-C12:0) (EC 1.1.1.100), encoded by g.231.peg.1997.
- (R)-3-Hydroxydodecanoyl-[acyl-carrier protein] → H2O + trans-Dodec-2-enoyl-[acyl-carrier protein] in the cytosol. 3-hydroxyacyl-[acyl-carrier-protein] dehydratase (n-C12:0) (EC 4.2.1.59), encoded by g.231.peg.853 or g.231.peg.853.
- H+ + NADH + trans-Dodec-2-enoyl-[acyl-carrier protein] → Dodecanoyl-ACP (n-C12:0ACP) + NAD+ in the cytosol. enoyl-[acyl-carrier-protein] reductase (NADH) (n-C12:0) (EC 1.3.1.9), encoded by g.231.peg.688.
- Dodecanoyl-ACP (n-C12:0ACP) + H+ + Malonyl-[acyl-carrier protein] → 3-Oxotetradecanoyl-[acyl-carrier protein] + acyl carrier protein + CO2 in the cytosol. 3-oxoacyl-[acyl-carrier-protein] synthase (n-C14:0) (EC 2.3.1.41), encoded by (g.231.peg.1542 and g.231.peg.1135) or g.231.peg.2815.
- 3-Oxotetradecanoyl-[acyl-carrier protein] + H+ + NADPH ⇌ (R)-3-Hydroxytetradecanoyl-[acyl-carrier protein] + NADP+ in the cytosol. 3-oxoacyl-[acyl-carrier-protein] reductase (n-C14:0) (EC 1.1.1.100), encoded by g.231.peg.1997.
- (R)-3-Hydroxytetradecanoyl-[acyl-carrier protein] → H2O + trans-Tetradec-2-enoyl-[acyl-carrier protein] in the cytosol. 3-hydroxyacyl-[acyl-carrier-protein] dehydratase (n-C14:0) (EC 4.2.1.59), encoded by g.231.peg.853.
- H+ + NADH + trans-Tetradec-2-enoyl-[acyl-carrier protein] → Myristoyl-ACP (n-C14:0ACP) + NAD+ in the cytosol. enoyl-[acyl-carrier-protein] reductase (NADH) (n-C14:0) (EC 1.3.1.9), encoded by g.231.peg.688.
- H+ + Malonyl-[acyl-carrier protein] + Myristoyl-ACP (n-C14:0ACP) → 3-Oxohexadecanoyl-[acyl-carrier protein] + acyl carrier protein + CO2 in the cytosol. 3-oxoacyl-[acyl-carrier-protein] synthase (n-C16:0) (EC 2.3.1.41), encoded by (g.231.peg.1135 and g.231.peg.1542) or g.231.peg.2815.
- 3-Oxohexadecanoyl-[acyl-carrier protein] + H+ + NADPH ⇌ R-3-hydroxypalmitoyl-[acyl-carrier protein] + NADP+ in the cytosol. 3-oxoacyl-[acyl-carrier-protein] reductase (n-C16:0) (EC 1.1.1.100), encoded by g.231.peg.1997.
- R-3-hydroxypalmitoyl-[acyl-carrier protein] → H2O + trans-Hexadec-2-enoyl-[acyl-carrier protein] in the cytosol. 3-hydroxyacyl-[acyl-carrier-protein] dehydratase (n-C16:0) (EC 4.2.1.59), encoded by g.231.peg.853.
- H+ + NADH + trans-Hexadec-2-enoyl-[acyl-carrier protein] → NAD+ + Palmitoyl-ACP (n-C16:0ACP) in the cytosol. enoyl-[acyl-carrier-protein] reductase (NADH) (n-C16:0) (EC 1.3.1.9), encoded by g.231.peg.688.
- H+ + Malonyl-[acyl-carrier protein] + Palmitoyl-ACP (n-C16:0ACP) → 3-Oxooctadecanoyl-[acyl-carrier protein] + acyl carrier protein + CO2 in the cytosol. 3-oxoacyl-[acyl-carrier-protein] synthase (n-C18:0) (EC 2.3.1.41), encoded by g.231.peg.1542 and g.231.peg.1135.
- 3-Oxooctadecanoyl-[acyl-carrier protein] + H+ + NADPH ⇌ (R)-3-Hydroxyoctadecanoyl-[acyl-carrier protein] + NADP+ in the cytosol. 3-oxoacyl-[acyl-carrier-protein] reductase (n-C18:0) (EC 1.1.1.100), encoded by g.231.peg.1997.